A KEGG organism pathway
Organism: Thermoleophilum album (Prokaryotes > Bacteria > Actinomycetota > Thermoleophilum)
Derived from the reference map by orthology, which does not show that the pathway is active here.

[Reactions]
  4-Hydroxyphenylglyoxylate => 4-Hydroxybenzaldehyde. 4-Hydroxyphenylglyoxylate <=> 4-Hydroxybenzaldehyde + CO2 (R02672, EC 4.1.1.7). Catalysed by benzoylformate decarboxylase: JDY09_07210.
  alpha-Oxo-benzeneacetic acid => Benzaldehyde. alpha-Oxo-benzeneacetic acid <=> Benzaldehyde + CO2 (R01764, EC 4.1.1.7). Catalysed by benzoylformate decarboxylase: JDY09_07210.
  Crotonoyl-CoA => (S)-3-Hydroxybutanoyl-CoA. (S)-3-Hydroxybutanoyl-CoA <=> Crotonoyl-CoA + H2O (R03026, EC 4.2.1.17). Catalysed by enoyl-CoA hydratase: JDY09_04485.
  Benzamide => Benzoate. Benzamide + H2O <=> Benzoate + Ammonia (R05590, EC 3.5.1.4). Catalysed by amidase: JDY09_07735.

The pathway described above: Aminobenzoate degradation - Thermoleophilum album
KEGG pathway talu00627
Class: Metabolism > Xenobiotics biodegradation and metabolism
